Organism: Cardamine hirsuta
Source: MapMan bin assignment (PLAZA 5.0)

Genes assigned to this bin (8):
CARHR190680 CARHR279760 CARHR117820 CARHR190710 CARHR190700 CARHR238900 CARHR244600 CARHR108560

MapMan bin: Protein homeostasis > proteolysis > serine-type peptidase activities > S28-class serine carboxypeptidase
Identifier: 19.4.2.7
Parent bin: Protein homeostasis > proteolysis > serine-type peptidase activities
